MapMan bin: Nucleotide metabolism > pyrimidines > phosphotransfers > uridylate kinase
Species: Arabidopsis thaliana
Database: MapMan bin assignment (PLAZA 5.0)
Identifier: 6.2.3.1
Parent bin: Nucleotide metabolism > pyrimidines > phosphotransfers

Genes assigned to this bin (4):
AT3G60180, AT4G25280, AT3G60961, PYR6
